Pathway: Nitrogen metabolism - Parafrankia sp. EAN1pec
KEGG pathway fre00910
Organism: Parafrankia sp. EAN1pec (Prokaryotes > Bacteria > Actinomycetota > Parafrankia)
The steps and any description are KEGG's general ones. This genome's genes are matched to them by orthology.
Class: Metabolism > Energy metabolism

[Reactions]
Nitrogen => Ammonia. 16 ATP + Nitrogen + 8 Reduced ferredoxin + 8 H+ + 16 H2O <=> 16 Orthophosphate + 16 ADP + 8 Oxidized ferredoxin + 2 Ammonia + Hydrogen (R05185, EC 1.18.6.1). Catalysed by nitrogenase molybdenum-iron protein alpha chain: Franean1_6880; nitrogenase iron protein NifH: Franean1_6881; nitrogenase molybdenum-iron protein beta chain: Franean1_6879.
Nitrite => Ammonia. Ammonia + 3 NAD+ + 2 H2O <=> Nitrite + 3 NADH + 3 H+ (R00787, EC 1.7.1.15). Catalysed by nitrite reductase (NADH) large subunit: Franean1_1492; nitrite reductase (NADH) small subunit: Franean1_1493.
Ammonia => L-Glutamine. ATP + L-Glutamate + Ammonia <=> ADP + Orthophosphate + L-Glutamine (R00253, EC 6.3.1.2). Catalysed by glutamine synthetase: Franean1_0657, Franean1_1766, Franean1_1769, Franean1_1770, Franean1_6502.
L-Glutamate <=> Ammonia. L-Glutamate + NAD+ + H2O <=> 2-Oxoglutarate + Ammonia + NADH + H+ (R00243, EC 1.4.1.3). Catalysed by glutamate dehydrogenase (NAD(P)+): Franean1_0183.
L-Glutamate <=> Ammonia. L-Glutamate + NADP+ + H2O <=> 2-Oxoglutarate + Ammonia + NADPH + H+ (R00248, EC 1.4.1.13, 1.4.1.3). Catalysed by glutamate dehydrogenase (NAD(P)+): Franean1_0183; glutamate synthase (NADPH) large chain: Franean1_1935; glutamate synthase (NADPH) small chain: Franean1_1936.
L-Glutamine => L-Glutamate. 2 L-Glutamate + NADP+ <=> L-Glutamine + 2-Oxoglutarate + NADPH + H+ (R00114, EC 1.4.1.13). Catalysed by glutamate synthase (NADPH) large chain: Franean1_1935; glutamate synthase (NADPH) small chain: Franean1_1936.
CO2 => HCO3-. HCO3- + H+ <=> CO2 + H2O (R10092, EC 4.2.1.1). Catalysed by carbonic anhydrase: Franean1_4023, Franean1_4087, Franean1_5226, Franean1_5906.

[Other genes on the map]
Franean1_1495: major facilitator superfamily MFS_1 [K02575]

[Modules complete in this genome]
Nitrogen fixation, nitrogen => ammonia (M00175)
